Fatty acid biosynthesis in Flavobacterium weaverense

Class: Lipid metabolism. Proteins placed by automatic annotation (unreviewed entries).

Member: enoyl-[acyl-carrier-protein] reductase (NADH) (EC 1.3.1.9); trans-2-enoyl-CoA reductase (NAD(+)) (EC 1.3.1.44). Genes: fabV (BC961_1698, A0A3L9ZUA7)
  a 2,3-saturated acyl-[ACP] + NAD(+) = a (2E)-enoyl-[ACP] + NADH + H(+) [RHEA:10240]
  a 2,3-saturated acyl-CoA + NAD(+) = a (2E)-enoyl-CoA + NADH + H(+) [RHEA:18177]
Member: beta-ketoacyl-[acyl-carrier-protein] synthase III (EC 2.3.1.180). Genes: fabH (BC961_2306, A0A3L9ZX25), fabH (BC961_1215, A0A3L9ZXS2)
  malonyl-[ACP] + acetyl-CoA + H(+) = 3-oxobutanoyl-[ACP] + CO2 + CoA [RHEA:12080]
Member: 3-oxoacyl-[acyl-carrier-protein] reductase (EC 1.1.1.100). Genes: BC961_1483 (A0A3L9ZTX7)
  a (3R)-hydroxyacyl-[ACP] + NADP(+) = a 3-oxoacyl-[ACP] + NADPH + H(+) [RHEA:17397]
Member: beta-ketoacyl-[acyl-carrier-protein] synthase I (EC 2.3.1.41); beta-ketoacyl-[acyl-carrier-protein] synthase II (EC 2.3.1.179). Genes: BC961_1164 (A0A3L9ZWU0)
  a fatty acyl-[ACP] + malonyl-[ACP] + H(+) = a 3-oxoacyl-[ACP] + holo-[ACP] + CO2 [RHEA:22836]
  (9Z)-hexadecenoyl-[ACP] + malonyl-[ACP] + H(+) = 3-oxo-(11Z)-octadecenoyl-[ACP] + holo-[ACP] + CO2 [RHEA:55040]
Other members. Genes: BC961_1216 (A0A3L9ZWB1), acpP (BC961_1165, A0A3L9ZYE8)
